A pathway in Sus scrofa.

Steps of the pathway (the order is not curated; it follows the arrows of the diagram):
1. IGF2BP1:XPO1 complex -> IGF2BP1:XPO1 complex
2. IGF2BP1:XPO1 complex -> IGF2BP1:EIF5A complex
3. IGF2BP1:EIF5A complex -> Cell survival (dashed line)
4. SINE [nucleus] -| XPO1 [nucleus]
5. XPO4:EIF5A complex -> EIF5A:XPO4 complex
6. EIF5A:XPO4 complex -> EIF5A
7. EIF5A -> IGF2BP1:EIF5A complex

Gene products (4): XPO4, EIF5A, IGF2BP1, XPO1

Small molecules: SINE

Pathway name: eIF5A regulation in response to inhibition of the nuclear export system
Sus scrofa pathway, WikiPathways WP3302
This pathway was inferred from Homo sapiens pathway WP3302.gpml (WP3302_r136355) with a 100.0% conversion rate.
Classified as: cancer pathway; nuclear protein transport pathway

Model of eIF5A regulation in response to inhibition of the nuclear export system. Under normal conditions, IGF2BP1 is exported by XPO1 and binds to eIF5A in cytoplasm. The binding with IGF2BP1 prevents eIF5A from accumulating in mitochondria and inducing apoptosis. SINE (Selective Inhibitors of Nuclear Export) inhibits the nuclear export of IGF2BP1, resulting in decreased cytoplasmic IGF2BP1.
Based on figure Figure 6 in Miyake et al (https://europepmc.org/article/MED/25878333)

Diagram labels: Nucleus
References:
- Miyake T et al. (2015) XPO1/CRM1 Inhibition Causes Antitumor Effects by Mitochondrial Accumulation of eIF5A. Clin Cancer Res. PMID 25878333